# Protein homeostasis > protein quality control > ribosome-associated chaperone activities > NAC chaperone heterodimer

Organism: Setaria viridis
Source: MapMan bin assignment (PLAZA 5.0)

Protein homeostasis > protein quality control > ribosome-associated chaperone activities > NAC chaperone heterodimer > subunit alpha (4):
- LOC117838093 (nascent polypeptide-associated complex subunit alpha-like protein 1)
- LOC117839243 (nascent polypeptide-associated complex subunit alpha-like protein 1)
- LOC117839887 (nascent polypeptide-associated complex subunit alpha-like protein 1)
- Sevir.5G453300

Protein homeostasis > protein quality control > ribosome-associated chaperone activities > NAC chaperone heterodimer > subunit beta (3):
LOC117837620, LOC117838961, LOC117840600

Identifier: 19.1.2.1
Parent bin: Protein homeostasis > protein quality control > ribosome-associated chaperone activities
Child terms with annotated genes: Protein homeostasis > protein quality control > ribosome-associated chaperone activities > NAC chaperone heterodimer > subunit alpha (4); Protein homeostasis > protein quality control > ribosome-associated chaperone activities > NAC chaperone heterodimer > subunit beta (3)
